Sulfate activation for sulfonation

Organism: Oryza punctata
Source: Plant Reactome R-OPU-1119529; GO: 3'-phosphoadenosine 5'-phosphosulfate biosynthetic process (GO:0050428)

Inferred computationally, by protein orthology, from the curated rice pathway; names of forms and residue numbers follow that pathway's proteins.

Parent pathway: Inorganic nutrients metabolism

Steps:

Step 1: sulfate+ATP->diphosphate+adenosine 5'-phosphosulfate
Inputs: ATP + SO4(2-)
Outputs: APS + diphosphate
Compartment: plastid stroma
Catalysed by: sulfate adenylyltransferase, sulfate adenylyltransferase (ATP) activity (EC 2.7.7.4)
Where:
  SO4(2-) = sulfate
  APS = 5'-adenylyl sulfate(2-)
  sulfate adenylyltransferase = any of OPUNC03G30940, OPUNC04G00700

Participating genes (2): OPUNC03G30940, OPUNC04G00700